Citrate cycle (TCA cycle) - Macrobrachium nipponense (oriental river prawn)
KEGG pathway mnz00020
Organism: Macrobrachium nipponense (oriental river prawn) (Eukaryotes > Animals > other Arthropods > Crustaceans)
Genes are placed on KEGG's reference pathway by orthology. The organism may not use every step.
Class: Metabolism > Carbohydrate metabolism

The citrate cycle (TCA cycle, Krebs cycle) is an important aerobic pathway for the final steps of the oxidation of carbohydrates and fatty acids. The cycle starts with acetyl-CoA, the activated form of acetate, derived from glycolysis and pyruvate oxidation for carbohydrates and from beta oxidation of fatty acids. The two-carbon acetyl group in acetyl-CoA is transferred to the four-carbon compound of oxaloacetate to form the six-carbon compound of citrate. In a series of reactions two carbons in citrate are oxidized to CO2 and the reaction pathway supplies NADH for use in the oxidative phosphorylation and other metabolic processes. The pathway also supplies important precursor metabolites including 2-oxoglutarate. At the end of the cycle the remaining four-carbon part is transformed back to oxaloacetate. According to the genome sequence data, many organisms seem to lack genes for the full cycle, but contain genes for specific segments.

## Citrate cycle (TCA cycle, Krebs cycle) (module M00009, complete in this genome)
Step 1: Acetyl-CoA + Oxaloacetate <=> Citrate. Citrate + CoA <=> Acetyl-CoA + H2O + Oxaloacetate (R00351, EC 2.3.3.1). Catalysed by citrate synthase: 135202129, 135223989.
Step 2: Citrate <=> Isocitrate. Citrate <=> cis-Aconitate + H2O (R01325, EC 4.2.1.3). Catalysed by aconitate hydratase: 135217117, 135196435. Then: Isocitrate <=> cis-Aconitate + H2O (R01900, EC 4.2.1.3). Catalysed by aconitate hydratase: 135217117, 135196435. Alternatively: Citrate <=> Isocitrate (R01324, EC 4.2.1.3). Catalysed by aconitate hydratase: 135217117, 135196435.
Step 3: Isocitrate => 2-Oxoglutarate. Isocitrate + NADP+ <=> Oxalosuccinate + NADPH + H+ (R01899, EC 1.1.1.42). Catalysed by isocitrate dehydrogenase: Idh (135200255), 135212086. Then: Oxalosuccinate <=> 2-Oxoglutarate + CO2 (R00268, EC 1.1.1.42). Catalysed by isocitrate dehydrogenase: Idh, 135212086. Alternatively: Isocitrate + NADP+ <=> 2-Oxoglutarate + CO2 + NADPH + H+ (R00267, EC 1.1.1.42). Catalysed by isocitrate dehydrogenase: Idh, 135212086. Alternatively: Isocitrate + NAD+ <=> 2-Oxoglutarate + CO2 + NADH + H+ (R00709, EC 1.1.1.41). Catalysed by isocitrate dehydrogenase (NAD+): Idh3a (135215537), 135207322, Idh3b (135210261).
Step 4: 2-Oxoglutarate + Enzyme N6-(lipoyl)lysine => [Dihydrolipoyllysine-residue succinyltransferase] S-succinyldihydrolipoyllysine. 2-Oxoglutarate + Thiamin diphosphate <=> 3-Carboxy-1-hydroxypropyl-ThPP + CO2 (R00621, EC 1.2.4.2). Catalysed by 2-oxoglutarate dehydrogenase E1 component: Nc73EF (135219682). Then: 3-Carboxy-1-hydroxypropyl-ThPP + Enzyme N6-(lipoyl)lysine <=> [Dihydrolipoyllysine-residue succinyltransferase] S-succinyldihydrolipoyllysine + Thiamin diphosphate (R03316, EC 1.2.4.2). Catalysed by 2-oxoglutarate dehydrogenase E1 component: Nc73EF. Alternatively: 2-Oxoglutarate + Enzyme N6-(lipoyl)lysine <=> [Dihydrolipoyllysine-residue succinyltransferase] S-succinyldihydrolipoyllysine + CO2 (R01700, EC 1.2.4.2). Catalysed by 2-oxoglutarate dehydrogenase E1 component: Nc73EF.
Step 5: [Dihydrolipoyllysine-residue succinyltransferase] S-succinyldihydrolipoyllysine <=> Succinyl-CoA + Enzyme N6-(dihydrolipoyl)lysine. Succinyl-CoA + Enzyme N6-(dihydrolipoyl)lysine <=> CoA + [Dihydrolipoyllysine-residue succinyltransferase] S-succinyldihydrolipoyllysine (R02570, EC 2.3.1.61). Catalysed by 2-oxoglutarate dehydrogenase E2 component (dihydrolipoamide succinyltransferase): 135216060.
Step 6: Enzyme N6-(dihydrolipoyl)lysine <=> Enzyme N6-(lipoyl)lysine. Enzyme N6-(dihydrolipoyl)lysine + NAD+ <=> Enzyme N6-(lipoyl)lysine + NADH + H+ (R07618, EC 1.8.1.4). Catalysed by dihydrolipoyl dehydrogenase: 135224739.
Step 7: Succinyl-CoA <=> Succinate. GTP + Succinate + CoA <=> GDP + Orthophosphate + Succinyl-CoA (R00432, EC 6.2.1.4). Catalysed by succinyl-CoA synthetase alpha subunit: Scsalpha1 (135219755); succinyl-CoA synthetase beta subunit: 135201912, ScsbetaA (135196410). Alternatively: ITP + Succinate + CoA <=> IDP + Orthophosphate + Succinyl-CoA (R00727, EC 6.2.1.4). Catalysed by succinyl-CoA synthetase alpha subunit: Scsalpha1; succinyl-CoA synthetase beta subunit: 135201912, ScsbetaA.
Step 8: Succinate <=> Fumarate. Quinone + Succinate <=> Hydroquinone + Fumarate (R02164, EC 1.3.5.1). Catalysed by succinate dehydrogenase (ubiquinone) flavoprotein subunit: SdhA (135201379); succinate dehydrogenase (ubiquinone) iron-sulfur subunit: 135208026, 135208027; succinate dehydrogenase (ubiquinone) cytochrome b560 subunit: 135205316; succinate dehydrogenase (ubiquinone) membrane anchor subunit: SdhD (135196176).
Step 9: Fumarate <=> (S)-Malate. (S)-Malate <=> Fumarate + H2O (R01082, EC 4.2.1.2). Catalysed by fumarate hydratase, class II: 135208639.
Step 10: (S)-Malate <=> Oxaloacetate. (S)-Malate + NAD+ <=> Oxaloacetate + NADH + H+ (R00342, EC 1.1.1.37). Catalysed by malate dehydrogenase: Mdh1 (135209132); malate dehydrogenase: Mdh2 (135207240).

## Pyruvate oxidation, pyruvate => acetyl-CoA (module M00307, complete in this genome)
Step 1: Pyruvate + Thiamin diphosphate => 2-(alpha-Hydroxyethyl)thiamine diphosphate. Pyruvate + Thiamin diphosphate <=> 2-(alpha-Hydroxyethyl)thiamine diphosphate + CO2 (R00014, EC 1.2.4.1). Catalysed by pyruvate dehydrogenase E1 component subunit alpha: 135195838; pyruvate dehydrogenase E1 component subunit beta: 135206233.
Step 2: 2-(alpha-Hydroxyethyl)thiamine diphosphate + Enzyme N6-(lipoyl)lysine <=> [Dihydrolipoyllysine-residue acetyltransferase] S-acetyldihydrolipoyllysine + Thiamin diphosphate (R03270, EC 1.2.4.1). Catalysed by pyruvate dehydrogenase E1 component subunit alpha: 135195838; pyruvate dehydrogenase E1 component subunit beta: 135206233.
Step 3: [Dihydrolipoyllysine-residue acetyltransferase] S-acetyldihydrolipoyllysine <=> Acetyl-CoA + Enzyme N6-(dihydrolipoyl)lysine. Acetyl-CoA + Enzyme N6-(dihydrolipoyl)lysine <=> CoA + [Dihydrolipoyllysine-residue acetyltransferase] S-acetyldihydrolipoyllysine (R02569, EC 2.3.1.12). Catalysed by pyruvate dehydrogenase E2 component (dihydrolipoyllysine-residue acetyltransferase): 135204344, muc (135211251).
- Alternative to steps 1-3: Pyruvate => Acetyl-CoA. Pyruvate + CoA + NAD+ <=> Acetyl-CoA + CO2 + NADH + H+ (R00209, EC 1.2.1.104). Catalysed by pyruvate dehydrogenase E1 component subunit alpha: 135195838; pyruvate dehydrogenase E1 component subunit beta: 135206233; dihydrolipoyl dehydrogenase: 135224739; pyruvate dehydrogenase E2 component (dihydrolipoyllysine-residue acetyltransferase): 135204344, muc.
Step 4: Enzyme N6-(dihydrolipoyl)lysine <=> Enzyme N6-(lipoyl)lysine. Reaction R07618 (135224739), as in step 6 of module M00009.

## Further reactions
- Acetyl-CoA + Oxaloacetate <=> Citrate. ATP + Citrate + CoA <=> ADP + Orthophosphate + Acetyl-CoA + Oxaloacetate (R00352, EC 2.3.3.8). Catalysed by ATP citrate (pro-S)-lyase: ATPCL (135219825).
- Oxaloacetate => Phosphoenolpyruvate. GTP + Oxaloacetate <=> GDP + Phosphoenolpyruvate + CO2 (R00431, EC 4.1.1.32). Catalysed by phosphoenolpyruvate carboxykinase (GTP): 135220828, 135209230, 135209233, 135209234, 135209235.
- Oxaloacetate => Phosphoenolpyruvate. ITP + Oxaloacetate <=> IDP + Phosphoenolpyruvate + CO2 (R00726, EC 4.1.1.32). Catalysed by phosphoenolpyruvate carboxykinase (GTP): 135220828, 135209230, 135209233, 135209234, 135209235.
- Pyruvate => Oxaloacetate. ATP + Pyruvate + HCO3- <=> ADP + Orthophosphate + Oxaloacetate (R00344, EC 6.4.1.1). Catalysed by pyruvate carboxylase: PCB (135196132).

## Modules complete in this genome
- Citrate cycle, first carbon oxidation, oxaloacetate => 2-oxoglutarate (M00010)
- Citrate cycle, second carbon oxidation, 2-oxoglutarate => oxaloacetate (M00011)
- Gluconeogenesis, oxaloacetate => fructose-6P (M00003)
- Citrate cycle (TCA cycle, Krebs cycle) (M00009)
- Pyruvate oxidation, pyruvate => acetyl-CoA (M00307)
